# Protein homeostasis > ubiquitin-proteasome system > ubiquitin-fold protein conjugation > UFM conjugation > UFM-ligase E3 protein

Organism: Ananas comosus
Source: MapMan bin assignment (PLAZA 5.0)

Genes assigned to this bin (1):
- Aco010991

Identifier: 19.2.2.6.4
Parent bin: Protein homeostasis > ubiquitin-proteasome system > ubiquitin-fold protein conjugation > UFM conjugation
